# Photosynthesis > photorespiration > aminotransferase activities

Organism: Cenchrus purpureus
Source: MapMan bin assignment (PLAZA 5.0)

Photosynthesis > photorespiration > aminotransferase activities > glutamate-glyoxylate transaminase (3):
GWHGAORA010324, GWHGAORA010389, GWHGAORA010442

Photosynthesis > photorespiration > aminotransferase activities > serine-glyoxylate transaminase (4):
GWHGAORA011893, GWHGAORA052581, GWHGAORA011919, GWHGAORA036864

Identifier: 1.3.3
Parent bin: Photosynthesis > photorespiration
Child terms with annotated genes: Photosynthesis > photorespiration > aminotransferase activities > glutamate-glyoxylate transaminase (3); Photosynthesis > photorespiration > aminotransferase activities > serine-glyoxylate transaminase (4)
